NAD biosynthesis in Dichelobacter nodosus VCS1703A

Genome GCF_000015345.1 (Gammaproteobacteria); 3 of 9 orthologous groups present.

- PncB, Nicotinate phosphoribosyltransferase (COG1488; EC 6.3.4.21): DNO_RS00940 (WP_011927944.1, 482 aa)
- NadE, NAD+ synthase (COG0171; EC 6.3.1.5): DNO_RS00945 (WP_011927945.1, 248 aa)
- NadR, Nicotinamide mononucleotide adenylyltransferase (COG1056; EC 2.7.7.1): DNO_RS00665 (WP_011927890.1, 342 aa)
Not found in this genome: NadB (COG0029), NadA (COG0379), NadC (COG0157), NadD (COG1057), PncC (COG1546), NadR3 (COG3172)
